2008672.3 (emmamglass/ProbioticsAndWomensHealth): Metabolism of xenobiotics by cytochrome P450
Organism: Avrilella dinanensis
20 reactions and 3 genes.
The model file names no subsystems; reactions are grouped by the subsystem or pathway that their identifiers have in BiGG, VMH, KEGG or MetaCyc, so a group may be only a fragment of its pathway.
The model names genes by KEGG entries, such as hsi:BOX17_13615. These are probably homologs, not this organism's own genes.

1. glutathione-S-transferase (rxn16246_c), EC 2.5.1.18
   2,3-Epoxyaflatoxin B1 + GSH ⇌ Aflatoxin B1exo-8,9-epoxide-GSH  (cytosol)
   Genes: hsi:BOX17_13615

2. 1,1-Dichloroethylene-Epoxide:Glutathione S-(Chloroepoxyethyl)Transferase [2-(S-Glutathionyl)Acetyl-Chloride-Forming] (rxn04895_c), EC 2.5.1.18
   2,2-Dichlorooxirane + GSH ⇌ 2-(S-Glutathionyl)acetyl chloride + Cl- + H+  (cytosol)
   Genes: hsi:BOX17_13615

3. Trichloroethene:Glutathione S-(1,2-Dichlorovinyl)Transferase (rxn04903_c), EC 2.5.1.18
   TCE + GSH ⇌ DCVG + H+ + Cl-  (cytosol)
   Genes: hsi:BOX17_13615

4. 2-(S-Glutathionyl)Acetyl-Chloride:Glutathione 2-(S-Glutathionyl)Acetyltransferase (rxn07181_c), EC 2.5.1.18
   GSH + 2-(S-Glutathionyl)acetyl chloride ⇌ 2-(S-Glutathionyl)acetyl glutathione + H+ + Cl-  (cytosol)
   Genes: hsi:BOX17_13615

5. Chloroacetyl-Chloride:Glutathione S-Chloroacetyltransferase (rxn04896_c), EC 2.5.1.18
   Chloroacetyl chloride + GSH ⇌ S-(2-Chloroacetyl)glutathione + H+ + Cl-  (cytosol)
   Genes: hsi:BOX17_13615

6. 1-Nitro-5-Hydroxy-6-Glutathionyl-5,6-Dihydronaphthalene Glutathione-Lyase (Epoxide-Forming) (rxn04832_c), EC 2.5.1.18
   1-Nitronaphthalene-5,6-oxide + GSH ⇌ 1-Nitro-5-hydroxy-6-glutathionyl-5,6-dihydronaphthalene  (cytosol)
   Genes: hsi:BOX17_13615

7. 1-Nitro-7-Hydroxy-8-Glutathionyl-7,8-Dihydronaphthalene Glutathione-Lyase (Epoxide-Forming) (rxn04830_c), EC 2.5.1.18
   1-Nitronaphthalene-7,8-oxide + GSH ⇌ 1-Nitro-7-hydroxy-8-glutathionyl-7,8-dihydronaphthalene  (cytosol)
   Genes: hsi:BOX17_13615

8. 2,3-Dihydro-2-S-Glutathionyl-3-Hydroxy Bromobenzene Glutathione-Lyase (Epoxide-Forming) (rxn04873_c), EC 2.5.1.18
   Bromobenzene-2,3-oxide + GSH ⇌ 2,3-Dihydro-2-S-glutathionyl-3-hydroxy bromobenzene  (cytosol)
   Genes: hsi:BOX17_13615

9. 7,8-dihydro-7-hydroxy-8-S-glutathionyl-benzo[a]pyrene hydrolase (rxn15652_c), EC 2.5.1.18
   Benzo[a]pyrene-cis-7,8-dihydrodiol + GSH ⇌ 7,8-Dihydro-7-hydroxy-8-S-glutathionyl-benzo[a]pyrene + H2O  (cytosol)
   Genes: hsi:BOX17_13615

10. (1S)-Hydroxy-(2S)-Glutathionyl-1,2-Dihydronaphthalene Glutathione-Lyase (Epoxide-Forming) (rxn04811_c), EC 2.5.1.18
   (1S,2R)-Naphthalene epoxide + GSH ⇌ (1S)-Hydroxy-(2S)-glutathionyl-1,2-dihydronaphthalene  (cytosol)
   Genes: hsi:BOX17_13615

11. S-(2,2-Dichloro-1-Hydroxy)Ethyl-Glutathione 2,2-Dichloroacetaldehyde-Lyase (Glutathione-Forming) (rxn04894_c), EC 2.5.1.18
   2,2-Dichloroacetaldehyde + GSH ⇌ S-(2,2-Dichloro-1-hydroxy)ethyl glutathione  (cytosol)
   Genes: hsi:BOX17_13615

12. 4,5-Dihydro-4-Hydroxy-5-S-Glutathionyl-Benzo[A]Pyrene Glutathione-Lyase (Epoxide-Forming) (rxn04886_c), EC 2.5.1.18
   Benzo[a]pyrene-4,5-oxide + GSH ⇌ 4,5-Dihydro-4-hydroxy-5-S-glutathionyl-benzo[a]pyrene  (cytosol)
   Genes: hsi:BOX17_13615

13. 2-Bromoacetaldehyde:Glutathione S-(Formylmethyl)Transferase (rxn31883_c), EC 2.5.1.18
   2-Bromoacetaldehyde + GSH ⇌ HBr + S-(Formylmethyl)glutathione + H+  (cytosol)
   Genes: hsi:BOX17_13615

14. 1,2-Dibromoethane:Glutathione Ethylenetransferase (rxn32152_c), EC 2.5.1.18
   1,2-Dibromoethane + GSH ⇌ Glutathione episulfonium ion + H+ + 2 HBr  (cytosol)
   Genes: hsi:BOX17_13615

15. (1R)-Glutathionyl-(2R)-Hydroxy-1,2-Dihydronaphthalene Glutathione-Lyase (Epoxide-Forming) (rxn04810_c), EC 2.5.1.18
   GSH + (1S,2R)-Naphthalene epoxide ⇌ (1R)-Glutathionyl-(2R)-hydroxy-1,2-dihydronaphthalene  (cytosol)
   Genes: hsi:BOX17_13615

16. 3,4-Dihydro-3-Hydroxy-4-S-Glutathionyl Bromobenzene Glutathione-Lyase (Epoxide-Forming) (rxn04872_c), EC 2.5.1.18
   Bromobenzene-3,4-oxide + GSH ⇌ 3,4-Dihydro-3-hydroxy-4-S-glutathionyl bromobenzene  (cytosol)
   Genes: hsi:BOX17_13615

17. 1-Nitro-5-Glutathionyl-6-Hydroxy-5,6-Dihydronaphthalene Glutathione-Lyase (Epoxide-Forming) (rxn04833_c), EC 2.5.1.18
   GSH + 1-Nitronaphthalene-5,6-oxide ⇌ 1-Nitro-5-glutathionyl-6-hydroxy-5,6-dihydronaphthalene  (cytosol)
   Genes: hsi:BOX17_13615

18. (1R)-Hydroxy-(2R)-Glutathionyl-1,2-Dihydronaphthalene Glutathione-Lyase (Epoxide-Forming) (rxn04809_c), EC 2.5.1.18
   (1R,2S)-Naphthalene epoxide + GSH ⇌ (1R)-Hydroxy-(2R)-glutathionyl-1,2-dihydronaphthalene  (cytosol)
   Genes: hsi:BOX17_13615

19. 1-Nitro-7-Glutathionyl-8-Hydroxy-7,8-Dihydronaphthalene Glutathione-Lyase (Epoxide-Forming) (rxn04831_c), EC 2.5.1.18
   GSH + 1-Nitronaphthalene-7,8-oxide ⇌ 1-Nitro-7-glutathionyl-8-hydroxy-7,8-dihydronaphthalene  (cytosol)
   Genes: hsi:BOX17_13615

20. Trichloroethanol:NAD+ oxidoreductase (rxn32682_c), EC 1.1.1.1
   Chloral hydrate + NADH + H+ ⇌ Trichloroethanol + H2O + NAD  (cytosol)
   Genes: bmyo:BG05_2495 or btw:BF38_4662